Flavonoid biosynthesis in Medicago sativa

Class: Secondary metabolite biosynthesis. Proteins placed by automatic annotation (unreviewed entries).

Other members. Genes: Q45NH7, CHI (U5TRY3)
